A KEGG organism pathway
Organism: Streptomyces subrutilus (Prokaryotes > Bacteria > Actinomycetota > Streptomyces)
Projected from a reference pathway through KEGG orthologs, so not all of it need apply to this organism.

## Genes
* CP968_05715: 3-hydroxyacyl-CoA dehydrogenase family protein [K16024]
* CP968_05710: acyl carrier protein [K16025]
* CP968_05705: acyl-CoA dehydrogenase family protein [K16026; EC 1.2.99.11]
* CP968_05695: HAD-IIIC family phosphatase [K16027]

Name of this pathway: Type I polyketide structures - Streptomyces subrutilus
KEGG pathway ssub01052
Class: Metabolism > Metabolism of terpenoids and polyketides
